# DNA damage response > homologous recombination repair (HR) > BRCC DNA-damage response complex > component NBA1

Organism: Cucumis sativus L.
Source: MapMan bin assignment (PLAZA 5.0)

Genes assigned to this bin (1):
- CsaV3_4G035510

Identifier: 14.3.2.5
Parent bin: DNA damage response > homologous recombination repair (HR) > BRCC DNA-damage response complex
